MapMan bin: Secondary metabolism > terpenoids > methylerythritol phosphate (MEP) pathway > 1-deoxy-D-xylulose 5-phosphate synthase (DXS)
Species: Actinidia chinensis
Database: MapMan bin assignment (PLAZA 5.0)
Identifier: 9.1.2.2
Parent bin: Secondary metabolism > terpenoids > methylerythritol phosphate (MEP) pathway

Genes assigned to this bin (6):
Actinidia06507 Actinidia14075 Actinidia15694 Actinidia17329 Actinidia23442 Actinidia38615
